A KEGG organism pathway
Organism: Apteryx mantelli mantelli (North Island brown kiwi) (Eukaryotes > Animals > Birds > Palaeognathae)
Genes are placed on KEGG's reference pathway by orthology. The organism may not use every step.

## Reaction sequence 1
1. D-Glucose 1-phosphate => UDP-glucose. UTP + D-Glucose 1-phosphate <=> Diphosphate + UDP-glucose (R00289, EC 2.7.7.9). Catalysed by UTP--glucose-1-phosphate uridylyltransferase: UGP2 (106499930).
2. UDP-glucose => UDP-glucuronate. UDP-glucose + H2O + 2 NAD+ <=> UDP-glucuronate + 2 NADH + 2 H+ (R00286, EC 1.1.1.22). Catalysed by UDPglucose 6-dehydrogenase: UGDH (106490190), 106494303.
3. UDP-glucuronate <=> beta-D-Glucuronoside. UDP-glucuronate + ROH <=> UDP + beta-D-Glucuronoside (R01383, EC 2.4.1.17). Catalysed by glucuronosyltransferase: 106489331, 106484351.
4. beta-D-Glucuronoside => D-Glucuronate. H2O + beta-D-Glucuronoside <=> D-Glucuronate + Alcohol (R01478, EC 3.2.1.31). Catalysed by beta-glucuronidase: GUSB (106495347); klotho: KL (106500422).
5. D-Glucuronate <=> L-Gulonate. L-Gulonate + NADP+ <=> D-Glucuronate + NADPH + H+ (R01481, EC 1.1.1.2). Catalysed by alcohol dehydrogenase (NADP+): AKR1A1 (106485925).
6. L-Gulonate <=> L-Gulono-1,4-lactone. L-Gulono-1,4-lactone + H2O <=> L-Gulonate (R02933, EC 3.1.1.17). Catalysed by gluconolactonase: 106490874, 106490885.
7. L-Gulono-1,4-lactone => Ascorbate. L-Gulono-1,4-lactone + Oxygen <=> L-xylo-Hexulonolactone + Hydrogen peroxide (R03184, EC 1.1.3.8). Catalysed by L-gulonolactone oxidase: 106486384. Then: Ascorbate <=> L-xylo-Hexulonolactone (R00647). Non-enzymatic. Alternatively: L-Gulono-1,4-lactone + Oxygen <=> Ascorbate + Hydrogen peroxide (R10053, EC 1.1.3.8). Catalysed by L-gulonolactone oxidase: 106486384.

## Further reactions
  UDP-glucuronate => D-Glucuronate. UDP-glucuronate + H2O <=> UDP + D-Glucuronate (R08615, EC 2.4.1.17). Catalysed by glucuronosyltransferase: 106489331, 106484351.
  D-Glucuronolactone <=> D-Glucarate. D-Glucuronolactone + NAD+ + 2 H2O <=> D-Glucarate + NADH + H+ (R02957, EC 1.2.1.3). Catalysed by aldehyde dehydrogenase (NAD+): 106496029, 106496042, ALDH2 (106492974); aldehyde dehydrogenase family 9 member A1: ALDH9A1 (106494013).
  2,5-Dioxopentanoate <=> 2-Oxoglutarate. 2,5-Dioxopentanoate + NADP+ + H2O <=> 2-Oxoglutarate + NADPH + H+ (R00264, EC 1.2.1.3). Catalysed by aldehyde dehydrogenase (NAD+): 106496029, 106496042, ALDH2.

The pathway described above: Ascorbate and aldarate metabolism - Apteryx mantelli mantelli (North Island brown kiwi)
KEGG pathway aam00053
Class: Metabolism > Carbohydrate metabolism

## Modules complete in this genome
  Ascorbate biosynthesis, animals, glucose-1P => ascorbate (M00129)
